A KEGG organism pathway
Organism: Metallosphaera tengchongensis (Prokaryotes > Archaea > Thermoproteota > Metallosphaera)
The steps and any description are KEGG's general ones. This genome's genes are matched to them by orthology.

Interactions and regulation (reference wiring, genes placed by orthology)
- Key: -> activation, -| inhibition, => induced expression, =| repressed expression, --- binding, -+- dissociation, ..> indirect effect, -/- lost interaction, ... state change.
- GWK48_03195 [MMAB]/GWK48_01570 [MMAB] -> Cob(II)alamin (binding/association)
- Cobamide coenzyme --- meaB

Genes
- GWK48_03195: cob(I)yrinic acid a,c-diamide adenosyltransferase [K00798; EC 2.5.1.17]
- GWK48_01570: cob(I)yrinic acid a,c-diamide adenosyltransferase [K00798; EC 2.5.1.17]
- meaB (GWK48_03630): methylmalonyl Co-A mutase-associated GTPase MeaB [K07588; EC 3.6.5.-]

This pathway is Cobalamin transport and metabolism - Metallosphaera tengchongensis.
KEGG pathway mten04980
Class: Organismal Systems > Digestive system
